(S)-allantoin degradation in Dorcoceras hygrometricum

Class: Nitrogen metabolism. Proteins placed by automatic annotation (unreviewed entries).

Sub-pathway: allantoate from (S)-allantoin
Step 1 of 1: allantoinase (EC 3.5.2.5). Genes: F511_08578 (A0A2Z7CZ19)
  (S)-allantoin + H2O = allantoate + H(+) [RHEA:17029]
